A KEGG organism pathway
Organism: Mogibacterium diversum (Prokaryotes > Bacteria > Clostridia > Mogibacterium)
The steps and any description are KEGG's general ones. This genome's genes are matched to them by orthology.

## Reaction sequence 1
1) D-Fructose 6-phosphate => D-Glucosamine 6-phosphate. L-Glutamine + D-Fructose 6-phosphate <=> L-Glutamate + D-Glucosamine 6-phosphate (R00768, EC 2.6.1.16). Catalysed by glutamine---fructose-6-phosphate transaminase (isomerizing): glmS (C5Q96_08560).
2) D-Glucosamine 6-phosphate <=> alpha-D-Glucosamine 1-phosphate. alpha-D-Glucosamine 1-phosphate <=> D-Glucosamine 6-phosphate (R02060, EC 5.4.2.10). Catalysed by phosphoglucosamine mutase: C5Q96_08555.
3) alpha-D-Glucosamine 1-phosphate => N-Acetyl-alpha-D-glucosamine 1-phosphate. Acetyl-CoA + alpha-D-Glucosamine 1-phosphate <=> CoA + N-Acetyl-alpha-D-glucosamine 1-phosphate (R05332, EC 2.3.1.157). Catalysed by bifunctional UDP-N-acetylglucosamine pyrophosphorylase / glucosamine-1-phosphate N-acetyltransferase: C5Q96_01775.
4) N-Acetyl-alpha-D-glucosamine 1-phosphate => UDP-N-acetyl-alpha-D-glucosamine. UTP + N-Acetyl-alpha-D-glucosamine 1-phosphate <=> Diphosphate + UDP-N-acetyl-alpha-D-glucosamine (R00416, EC 2.7.7.23). Catalysed by bifunctional UDP-N-acetylglucosamine pyrophosphorylase / glucosamine-1-phosphate N-acetyltransferase: C5Q96_01775.
5) UDP-N-acetyl-alpha-D-glucosamine => UDP-N-acetyl-3-(1-carboxyvinyl)-D-glucosamine. Phosphoenolpyruvate + UDP-N-acetyl-alpha-D-glucosamine <=> UDP-N-acetyl-3-(1-carboxyvinyl)-D-glucosamine + Orthophosphate (R00660, EC 2.5.1.7). Catalysed by UDP-N-acetylglucosamine 1-carboxyvinyltransferase: murA (C5Q96_04790).
6) UDP-N-acetyl-3-(1-carboxyvinyl)-D-glucosamine => UDP-N-acetylmuramate. UDP-N-acetylmuramate + NAD+ <=> UDP-N-acetyl-3-(1-carboxyvinyl)-D-glucosamine + NADH + H+ (R03191, EC 1.3.1.98). Catalysed by UDP-N-acetylmuramate dehydrogenase: C5Q96_08205. Alternatively: UDP-N-acetylmuramate + NADP+ <=> UDP-N-acetyl-3-(1-carboxyvinyl)-D-glucosamine + NADPH + H+ (R03192, EC 1.3.1.98). Catalysed by UDP-N-acetylmuramate dehydrogenase: C5Q96_08205.

## Further reactions
alpha-D-Glucose 6-phosphate <=> D-Glucose 1-phosphate. D-Glucose 1-phosphate <=> alpha-D-Glucose 6-phosphate (R00959, EC 5.4.2.2). Catalysed by phosphoglucomutase: C5Q96_08565.
alpha-D-Galactose => alpha-D-Galactose 1-phosphate. ATP + alpha-D-Galactose <=> ADP + alpha-D-Galactose 1-phosphate (R01092, EC 2.7.1.6). Catalysed by galactokinase: C5Q96_00855.
UDP-glucose <=> UDP-alpha-D-galactose (R00291, EC 5.1.3.2). Catalysed by UDP-glucose 4-epimerase: galE (C5Q96_00790).
UDP-N-acetyl-alpha-D-glucosamine <=> UDP-N-acetyl-D-mannosamine (R00420, EC 5.1.3.14). Catalysed by UDP-N-acetylglucosamine 2-epimerase (non-hydrolysing): C5Q96_07775.

## Other genes on the map
C5Q96_07725: UDP-N-acetyl-D-glucosamine dehydrogenase [K13015; EC 1.1.1.136]
C5Q96_07730: oxidoreductase [K13020; EC 1.1.1.335]
C5Q96_07720: N-acetyltransferase [K13018; EC 2.3.1.201]
C5Q96_07715: UDP-N-acetylglucosamine 2-epimerase (non-hydrolyzing) [K13019; EC 5.1.3.23]

The pathway described above: Amino sugar and nucleotide sugar metabolism - Mogibacterium diversum
KEGG pathway mdv00520
Class: Metabolism > Glycan biosynthesis and metabolism

## Modules complete in this genome
UDP-GlcNAc biosynthesis, prokaryotes, Fru-6P => UDP-GlcNAc (M00909)
UDP-MurNAc biosynthesis, Fru-6P => UDP-MurNAc (M00995)
